A KEGG organism pathway
Organism: Limimaricola variabilis (Prokaryotes > Bacteria > Alphaproteobacteria > Limimaricola)
Derived from the reference map by orthology, which does not show that the pathway is active here.

Reaction sequence 1
1) D-Glucose 1-phosphate => dTDP-glucose. dTTP + D-Glucose 1-phosphate <=> Diphosphate + dTDP-glucose (R02328, EC 2.7.7.24). Catalysed by glucose-1-phosphate thymidylyltransferase: rfbA (T8T21_15860).
2) dTDP-glucose => dTDP-4-oxo-6-deoxy-D-glucose. dTDP-glucose <=> dTDP-4-oxo-6-deoxy-D-glucose + H2O (R06513, EC 4.2.1.46). Catalysed by dTDP-glucose 4,6-dehydratase: rfbB (T8T21_15845).
3) dTDP-4-oxo-6-deoxy-D-glucose <=> dTDP-4-dehydro-beta-L-rhamnose (R06514, EC 5.1.3.13). Catalysed by dTDP-4-dehydrorhamnose 3,5-epimerase: rfbC (T8T21_15855).
4) dTDP-4-dehydro-beta-L-rhamnose => dTDP-L-rhamnose. dTDP-L-rhamnose + NADP+ <=> dTDP-4-dehydro-beta-L-rhamnose + NADPH + H+ (R02777, EC 1.1.1.133). Catalysed by dTDP-4-dehydrorhamnose reductase: rfbD (T8T21_15850).

Further reactions
  D-Glucose 1-phosphate <=> D-Glucose 6-phosphate (R08639, EC 5.4.2.2). Catalysed by phosphoglucomutase: T8T21_06035.
  1D-myo-Inositol 3-phosphate => myo-Inositol. 1D-myo-Inositol 3-phosphate + H2O <=> myo-Inositol + Orthophosphate (R01187, EC 3.1.3.25). Catalysed by myo-inositol-1(or 4)-monophosphatase: T8T21_08670, T8T21_10490.
  myo-Inositol => 2,4,6/3,5-Pentahydroxycyclohexanone. myo-Inositol + NAD+ <=> 2,4,6/3,5-Pentahydroxycyclohexanone + NADH + H+ (R01183, EC 1.1.1.18). Catalysed by myo-inositol 2-dehydrogenase / D-chiro-inositol 1-dehydrogenase: iolG (T8T21_08915), T8T21_13870.
  D-Glucose => D-Glucose 6-phosphate. ATP + D-Glucose <=> ADP + D-Glucose 6-phosphate (R00299, EC 2.7.1.2). Catalysed by glucokinase: T8T21_05050.

Compounds on the reference map, across all species
D-Glucose; D-Glucose 6-phosphate; D-Glucose 1-phosphate; myo-Inositol; Streptomycin; dTDP-4-dehydro-beta-L-rhamnose; 2,4,6/3,5-Pentahydroxycyclohexanone; dTDP-glucose; Streptidine 6-phosphate; Streptomycin 6-phosphate; 1-Amino-1-deoxy-scyllo-inositol; Dihydrostreptomycin 6-phosphate; 1-Amino-1-deoxy-scyllo-inositol 4-phosphate; 1-Guanidino-1-deoxy-scyllo-inositol 4-phosphate; 1D-1-Guanidino-3-amino-1,3-dideoxy-scyllo-inositol; dTDP-L-rhamnose; dTDP-L-dihydrostreptose; 1D-myo-Inositol 3-phosphate; 1-Guanidino-1-deoxy-scyllo-inositol; 1D-1-Guanidino-1-deoxy-3-dehydro-scyllo-inositol; O-(1->4)-alpha-L-Dihydrostreptosyl-streptidine 6-phosphate; NDP-N-methyl-L-glucosamine; N1-Amidinostreptamine 6-phosphate; dTDP-4-oxo-6-deoxy-D-glucose

This pathway is Streptomycin biosynthesis - Limimaricola variabilis.
KEGG pathway lvr00521
Class: Metabolism > Biosynthesis of other secondary metabolites

Streptomycin is an aminocyclitol-aminoglycoside antibiotic produced by Streptomyces griseus. Streptomycin consists of aminocyclitol (streptidine), 6-deoxyhexose (streptose), and N-methyl-L-glucosamine moieties, which are formed by independent biosynthetic pathways. All of the moieties are derived from D-glucose. The streptidine moiety is synthesized via myo-inositol, which is then oxidized at C-1 and transaminated to give scyllo-inosamine. After phosphorylation, the compound is transamidinated by arginine. The same procedure is repeated at the C-3 position. The streptose moiety is made from D-glucose via a dTDP-glucose pathway. The exact biosynthetic route for the N-methyl-L-glucosamine moiety is unknown, though the biosynthetic gene cluster have been proposed.

Modules complete in this genome
  dTDP-L-Rha biosynthesis, Glc-1P => dTDP-L-Rha (M00793)

Related pathways
  Polyketide sugar unit biosynthesis
